Organism: Rubripirellula lacrimiformis K22.7, genome GCF_007741535.1 (Planctomycetota); 6 of 12 orthologous groups of one pathway present.

- RlmK, 23S rRNA G2069 N7-methylase RlmK or C1962 C5-methylase RlmI (COG1092; EC 2.1.1.264): K227x_RS04010 (WP_145168175.1, 323 aa), K227x_RS06175 (WP_145168722.1, 413 aa), K227x_RS13465 (WP_145170166.1, 291 aa)
- RlmM, 23S rRNA C2498 (ribose-2'-O)-methylase RlmM (COG2933; EC 2.1.1.186): K227x_RS05855 (WP_145168664.1, 354 aa)
- RlmN, 23S rRNA A2503 and tRNA A37 adenine C2-methylase RlmN (COG0820; EC 2.1.1.192): K227x_RS24045 (WP_246146881.1, 372 aa)
- RlhA, 23S rRNA C2501 and tRNA U34 5'-hydroxylation protein RlhA/YrrN/YrrO (COG0826): K227x_RS01035 (WP_145167675.1, 850 aa)
- RluA, 23S rRNA- or tRNA-specific pseudouridine synthase RluA (COG0564; EC 5.4.99.28;EC 5.4.99.29): K227x_RS07880 (WP_246146663.1, 224 aa), K227x_RS13690 (WP_145170241.1, 311 aa), K227x_RS19475 (WP_145172118.1, 287 aa), K227x_RS19580 (WP_145172147.1, 265 aa), K227x_RS22035 (WP_315854362.1, 324 aa)
- YhaM, 23S rRNA maturation 3'-5' exoribonuclease YhaM (COG3481): K227x_RS04145 (WP_218933764.1, 320 aa)
Not found in this genome: RlmE (COG0293), RlmF (COG3129), RlmH (COG1576), RlmJ (COG2961), RlmL (COG0116), MrnC (COG1939)

Pathway or system: 23S rRNA modification.
